# Carotenoid biosynthesis - Pseudooceanicola algae
KEGG pathway palw00906
Organism: Pseudooceanicola algae (Prokaryotes > Bacteria > Alphaproteobacteria > Pseudooceanicola)
Projected from a reference pathway through KEGG orthologs, so not all of it need apply to this organism.
Class: Metabolism > Metabolism of terpenoids and polyketides

Reactions
Geranylgeranyl diphosphate => Prephytoene diphosphate. 2 Geranylgeranyl diphosphate <=> Diphosphate + Prephytoene diphosphate (R02065, EC 2.5.1.32). Catalysed by 15-cis-phytoene synthase: PSAL_011290.
Prephytoene diphosphate => 15-cis-Phytoene. Prephytoene diphosphate <=> Diphosphate + 15-cis-Phytoene (R04218, EC 2.5.1.32). Catalysed by 15-cis-phytoene synthase: PSAL_011290.
Prephytoene diphosphate => 15-cis-Phytoene. Prephytoene diphosphate <=> all-trans-Phytoene + Diphosphate (R07270, EC 2.5.1.32). Catalysed by 15-cis-phytoene synthase: PSAL_011290.
